A KEGG organism pathway
Organism: Rickettsia rickettsii Iowa (Prokaryotes > Bacteria > Alphaproteobacteria > Rickettsia)
Derived from the reference map by orthology, which does not show that the pathway is active here.

Reactions:
  Succinate semialdehyde => Succinate. Succinate semialdehyde + NAD+ + H2O <=> Succinate + NADH + H+ (R00713, EC 1.2.1.16). Catalysed by succinate-semialdehyde dehydrogenase / glutarate-semialdehyde dehydrogenase: RrIowa_0741.
  Succinate semialdehyde => Succinate. Succinate semialdehyde + NADP+ + H2O <=> Succinate + NADPH + H+ (R00714, EC 1.2.1.16, 1.2.1.79). Catalysed by succinate-semialdehyde dehydrogenase / glutarate-semialdehyde dehydrogenase: RrIowa_0741.
  NAD+ => NADP+. ATP + NAD+ <=> ADP + NADP+ (R00104, EC 2.7.1.23). Catalysed by NAD+ kinase: RrIowa_0732.
  NAD+ <=> NADP+. NADPH + NAD+ + H+ <=> NADP+ + NADH + H+ (R13176, EC 7.1.1.1). Catalysed by proton-translocating NAD(P)+ transhydrogenase subunit alpha: RrIowa_1558, RrIowa_1559; proton-translocating NAD(P)+ transhydrogenase subunit beta: RrIowa_0134.

Compounds on the reference map, across all species:
NAD+; NADP+; Pyruvate; Succinate; L-Aspartate; Glycerone phosphate; Fumarate; Nicotinamide; Propanoate; Succinate semialdehyde; Nicotinate; 4-Aminobutanoate; Nicotinamide D-ribonucleotide; Nicotine; Deamino-NAD+; 2,3-Dimethylmaleate; 6-Hydroxynicotinate; (S)-6-Hydroxynicotine; 2,5-Dihydroxypyridine; Nicotinate D-ribonucleotide; 6-Hydroxypseudooxynicotine; Maleic acid; Maleamate; Methylitaconate; 1-Methylnicotinamide; 2-Methyleneglutarate; (R)-6-Hydroxynicotine; 2,6-Dihydroxypyridine; Nicotinamide-beta-riboside; 2,3,6-Trihydroxypyridine; (2R,3S)-2,3-Dimethylmalate; Quinolinate; 6-Oxo-1,4,5,6-tetrahydronicotinate; Nicotinurate; Iminoaspartate; Nicotinate D-ribonucleoside; N1-Methyl-2-pyridone-5-carboxamide; N1-Methyl-4-pyridone-5-carboxamide; 1-Methylpyrrolinium; 2,6-Dihydroxynicotinate; 2,6-Dihydroxypseudooxynicotine; 4-Methylaminobutyrate; 2,6-Dihydroxy-N-methylmyosmine; Blue pigment; 2-Formylglutarate; (R)-Nicotine; (S)-2-(Hydroxymethyl)glutarate; N-Formylmaleamic acid; 4-Oxo-1-(3-pyridyl)-1-butanone; 3-Succinoylpyridine; 6-Hydroxy-3-succinoylpyridine; Pseudooxynicotine; 3,3'-Bipyridine-2,2',5,5',6,6'-hexol; 5-(N-Methyl-4,5-dihydro-1H-pyrrol-2-yl)pyridin-2-ol; N-Methylmyosmine

This pathway is Nicotinate and nicotinamide metabolism - Rickettsia rickettsii Iowa.
KEGG pathway rrj00760
Class: Metabolism > Metabolism of cofactors and vitamins

Related pathways:
  Citrate cycle (TCA cycle); Alanine, aspartate and glutamate metabolism; Pyruvate metabolism
